Organism: Ostreococcus lucimarinus
Source: MapMan bin assignment (Mercator4 X4, Ensembl Plants 39)

Genes assigned to this bin (1):
- OSTLU_41034 (hypothetical protein)

MapMan bin: DNA damage response > DNA repair mechanisms > nucleotide excision repair (NER) > multifunctional TFIIh complex > SSL1/GTF2H2 subunit
Identifier: 14.5.3.3.2
Parent bin: DNA damage response > DNA repair mechanisms > nucleotide excision repair (NER) > multifunctional TFIIh complex
